Chorismate biosynthesis in Methylocella silvestris BL2

Class: Metabolic intermediate biosynthesis. Proteins placed by automatic annotation (unreviewed entries).

Sub-pathway: chorismate from D-erythrose 4-phosphate and phosphoenolpyruvate
Step 2 of 7: 3-dehydroquinate synthase (EC 4.2.3.4); shikimate kinase (EC 2.7.1.71). Genes: aroB (Msil_2318, B8EID0)
  7-phospho-2-dehydro-3-deoxy-D-arabino-heptonate = 3-dehydroquinate + phosphate [RHEA:21968]
  shikimate + ATP = 3-phosphoshikimate + ADP + H(+) [RHEA:13121]
Step 3 of 7: 3-dehydroquinate dehydratase (EC 4.2.1.10). Genes: aroQ (Msil_3860, B8EMR3)
  3-dehydroquinate = 3-dehydroshikimate + H2O [RHEA:21096]
Step 6 of 7: 3-phosphoshikimate 1-carboxyvinyltransferase (EC 2.5.1.19). Genes: aroA (Msil_0615, B8EN74)
  3-phosphoshikimate + phosphoenolpyruvate = 5-O-(1-carboxyvinyl)-3-phosphoshikimate + phosphate [RHEA:21256]
